AGORA2 Lactobacillus curvatus CRL 705: NAD metabolism
Organism: Lactobacillus curvatus CRL 705
9 reactions and 7 genes.
Reactions are grouped by the subsystem they have in other AGORA2 strains.

1. NAD Kinase, EC 2.7.1.23
   ATP + NAD+ => ADP + H+ + NADP+  (cytoplasm)
   Genes: g.23895.CDS.353

2. NAD kinase (dTTP), EC 2.7.1.23
   dTTP + NAD+ => dTDP + H+ + NADP+  (cytoplasm)
   Genes: g.23895.CDS.353

3. nicotinamide-nucleotide adenylyltransferase, EC 2.7.7.1, 2.7.7.18
   ATP + H+ + NMN => NAD+ + Diphosphate  (cytoplasm)
   Genes: g.23895.CDS.314

4. NMN phosphatase, EC 3.1.3.2
   ADP + H+ + NMN => ATP + N-Ribosylnicotinamide  (cytoplasm)
   Genes: g.23895.CDS.267

5. nicotinamidase, EC 3.5.1.19
   H2O + Nicotinamide => Nicotinate + Ammonium  (cytoplasm)
   Genes: g.23895.CDS.405

6. NAPRTase, EC 2.4.2.11
   H+ + Nicotinate + 5-Phospho-alpha-D-ribose 1-diphosphate => Nicotinate D-ribonucleotide + Diphosphate  (cytoplasm)
   Genes: g.23895.CDS.46

7. Nicotinate-Nucleotide Adenylyltransferase, EC 2.7.7.1, 2.7.7.18
   ATP + H+ + Nicotinate D-ribonucleotide => Deamino-NAD+ + Diphosphate  (cytoplasm)
   Genes: 1074451.3.130_4.peg

8. NAD synthase (nh3), EC 6.3.1.5, 6.3.5.1
   ATP + Deamino-NAD+ + Ammonium => AMP + H+ + NAD+ + Diphosphate  (cytoplasm)
   Genes: 1074451.3.692.peg

9. Nicotinate-nucleotide dimethylbenzimidazole phosphoribosyltransferase, EC 2.4.2.21
   5,6-Dimethylbenzimidazole + Nicotinate D-ribonucleotide => N1-(5-Phospho-alpha-D-ribosyl)-5,6-dimethylbenzimidazole + H+ + Nicotinate  (cytoplasm)